# Bacterial secretion system - Chryseobacterium joostei
KEGG pathway cjt03070
Organism: Chryseobacterium joostei (Prokaryotes > Bacteria > Bacteroidota > Chryseobacterium)
The steps and any description are KEGG's general ones. This genome's genes are matched to them by orthology.
Class: Environmental Information Processing > Membrane transport

Gram-negative bacteria secrete a wide range of proteins whose functions include biogenesis of organelles, such as pilli and flagella, nutrient acquisition, virulence, and efflux of drugs and other toxins. Six distinct secretion systems have been shown to mediate protein export through the inner and outer membranes of Gram-negative bacteria. These pathways are highly conserved throughout the Gram-negative bacterial species. In Gram-positive bacteria, secreted proteins are commonly translocated across the single membrane by the Sec pathway or the two-arginine (Tat) pathway.

## Genes
  EG359_00040: TolC family protein [K12340]
  EG359_04165: TolC family protein [K12340]
  EG359_04445: TolC family protein [K12340]
  EG359_07935: TolC family protein [K12340]
  EG359_08990: TolC family protein [K12340]
  EG359_14910: TolC family protein [K12340]
  secD (EG359_00305): protein translocase subunit SecD [K12257]
  secE (EG359_11965): preprotein translocase subunit SecE [K03073]
  secG (EG359_19575): preprotein translocase subunit SecG [K03075]
  secY (EG359_16940): preprotein translocase subunit SecY [K03076]
  yajC (EG359_12295): preprotein translocase subunit YajC [K03210]
  yidC (EG359_11460): membrane protein insertase YidC [K03217]
  secA (EG359_14110): preprotein translocase subunit SecA [K03070; EC 7.4.2.8]
  ftsY (EG359_10630): signal recognition particle-docking protein FtsY [K03110]
  EG359_04080: signal recognition particle protein [K03106; EC 3.6.5.4]
  tatA (EG359_17670): twin-arginine translocase TatA/TatE family subunit [K03116]
  tatC (EG359_04515): twin-arginine translocase subunit TatC [K03118]
  EG359_02425: Vgr family protein [K11904]
  EG359_05855: Vgr family protein [K11904]
  EG359_08685: Vgr family protein [K11904]
  EG359_19900: Vgr family protein [K11904]
  EG359_19950: Vgr family protein [K11904]
